Osmoregulated periplasmic glucan (OPG) biosynthesis in Blastochloris viridis

Class: Glycan metabolism. Proteins placed by automatic annotation (unreviewed entries).

Other members. Genes: mdoG (BVIRIDIS_32060, A0A0H5BNZ5), mdoH (BVIRIDIS_32070, A0A0N7IU33)
